Polypeptide chain elongation in Micractinium conductrix

Class: Protein biosynthesis. Proteins placed by automatic annotation (unreviewed entries).

Member. Genes: C2E20_4577 (A0A2P6VE01), C2E20_2435 (A0A2P6VKV6)
  ATP + H2O = ADP + phosphate + H(+) [RHEA:13065]
Other members. Genes: C2E20_8243 (A0A2P6V248), C2E20_3501 (A0A2P6VH08), C2E20_1891 (A0A2P6VM01)
